Pathway: beta-Alanine metabolism - Thermococcus eurythermalis
KEGG pathway teu00410
Organism: Thermococcus eurythermalis (Prokaryotes > Archaea > Methanobacteriota > Thermococcus)
Genes are placed on KEGG's reference pathway by orthology. The organism may not use every step.
Class: Metabolism > Metabolism of other amino acids

Reactions
beta-Alanine <=> 3-Oxopropanoate. beta-Alanine + 2-Oxoglutarate <=> 3-Oxopropanoate + L-Glutamate (R00908, EC 2.6.1.19). Catalysed by 4-aminobutyrate aminotransferase: TEU_02055.
beta-Alanine => D-4'-Phosphopantothenate. ATP + (R)-4-Phosphopantoate + beta-Alanine <=> AMP + Diphosphate + D-4'-Phosphopantothenate (R09379, EC 6.3.2.36). Catalysed by 4-phosphopantoate---beta-alanine ligase: TEU_04510.
L-Aspartate => beta-Alanine. L-Aspartate <=> beta-Alanine + CO2 (R00489, EC 4.1.1.11). Catalysed by tyrosine decarboxylase / aspartate 1-decarboxylase: TEU_02775.
3-Ureidopropionate <=> beta-Alanine. 3-Ureidopropionate + H2O <=> beta-Alanine + CO2 + Ammonia (R00905, EC 3.5.1.6). Catalysed by beta-ureidopropionase: TEU_04460.
